Solute transport > primary active transport > ABC superfamily > ABC1 family
Triticum turgidum, MapMan bin assignment (PLAZA 5.0)

Identifier: 24.1.3.1
Parent bin: Solute transport > primary active transport > ABC superfamily
Child terms with annotated genes: Solute transport > primary active transport > ABC superfamily > ABC1 family > subfamily ABCB transporter (65); Solute transport > primary active transport > ABC superfamily > ABC1 family > subfamily ABCC transporter (43); Solute transport > primary active transport > ABC superfamily > ABC1 family > subfamily ABCD transporter (7)

Solute transport > primary active transport > ABC superfamily > ABC1 family > subfamily ABCB transporter (65):
ABCB25-A1-1, ABCB25-B1-1, ABCB25-B1-2, TRITD1Av1G029450, TRITD1Av1G206290, TRITD1Bv1G038560, TRITD1Bv1G201940, TRITD2Av1G002310, TRITD2Av1G002320, TRITD2Av1G002380, TRITD2Av1G006960, TRITD2Av1G179480, TRITD2Av1G198470, TRITD2Av1G206370, TRITD2Av1G278340, TRITD2Bv1G002840, TRITD2Bv1G002850, TRITD2Bv1G002860, TRITD2Bv1G008830, TRITD2Bv1G148150, TRITD2Bv1G161980, TRITD2Bv1G169800, TRITD2Bv1G242520, TRITD3Av1G038210, TRITD3Av1G172090,
TRITD3Av1G172350, TRITD3Av1G172460, TRITD3Av1G172540, TRITD3Av1G186140, TRITD3Av1G221440, TRITD3Av1G239290, TRITD3Av1G286750, TRITD3Bv1G046960, TRITD3Bv1G046970, TRITD3Bv1G152200, TRITD3Bv1G152280, TRITD3Bv1G152450, TRITD3Bv1G152470, TRITD3Bv1G168930, TRITD3Bv1G208430, TRITD3Bv1G231760, TRITD3Bv1G281910, TRITD4Av1G002220, TRITD4Av1G046790, TRITD4Av1G068790, TRITD4Av1G242740, TRITD4Bv1G107250, TRITD4Bv1G122120, TRITD4Bv1G173120, TRITD5Av1G238860,
TRITD5Bv1G214370, TRITD6Av1G037190, TRITD6Av1G049600, TRITD6Av1G073170, TRITD6Av1G168840, TRITD6Bv1G050310, TRITD6Bv1G062620, TRITD6Bv1G077660, TRITD6Bv1G154600, TRITD7Av1G128520, TRITD7Av1G155960, TRITD7Bv1G097050, TRITD7Bv1G115230, TRITD7Bv1G115250, TRITD7Bv1G159310

Solute transport > primary active transport > ABC superfamily > ABC1 family > subfamily ABCC transporter (43):
TRITD7Av1G034910, TRITD7Av1G193440, TRITD1Av1G185840, TRITD2Av1G256550, TRITD2Av1G012420, TRITD7Bv1G004680, TRITD2Bv1G219230, TRITD3Bv1G218390, TRITD2Bv1G046530, TRITD7Av1G046460, TRITD7Bv1G004690, TRITD4Bv1G030820, TRITD7Bv1G005590, TRITD7Av1G035040, TRITD2Bv1G219240, TRITD7Bv1G004710, TRITD1Bv1G174100, TRITD7Av1G035270, TRITD3Bv1G053690, TRITD7Bv1G004580, TRITD2Av1G012400, TRITD5Av1G244640, TRITD7Bv1G005230, TRITD3Av1G045660, TRITD3Av1G231480,
TRITD3Bv1G204800, TRITD3Bv1G050340, TRITD4Bv1G193220, TRITD2Av1G256570, TRITD2Bv1G223060, TRITD7Bv1G020220, TRITD2Bv1G209260, TRITD3Av1G225440, TRITD7Bv1G151590, TRITD2Av1G036220, TRITD4Av1G018730, TRITD2Bv1G016340, TRITD3Av1G042320, TRITD4Bv1G152040, TRITD2Bv1G219190, TRITD4Av1G168620, TRITD5Bv1G228180, TRITD5Av1G228970

Solute transport > primary active transport > ABC superfamily > ABC1 family > subfamily ABCD transporter (7):
TRITD1Bv1G005860, TRITD3Av1G056860, TRITD3Av1G171330, TRITD3Av1G278960, TRITD3Bv1G060090, TRITD3Bv1G150870, TRITD3Bv1G274910
